Organism: Agromyces bracchium. Proteins placed by automatic annotation (unreviewed entries).

Member: galactokinase (EC 2.7.1.6). Genes: galK (GJ743_03885, A0A6I3MAF4)
  alpha-D-galactose + ATP = alpha-D-galactose 1-phosphate + ADP + H(+) [RHEA:13553]
Member: UDP-glucose--hexose-1-phosphate uridylyltransferase (EC 2.7.7.12). Genes: galT (GJ743_03880, A0A6I3M5W0)
  alpha-D-galactose 1-phosphate + UDP-alpha-D-glucose = alpha-D-glucose 1-phosphate + UDP-alpha-D-galactose [RHEA:13989]
Member: UDP-glucose 4-epimerase (EC 5.1.3.2). Genes: galE (GJ743_10930, A0A6I3M6K9)
  UDP-alpha-D-glucose = UDP-alpha-D-galactose [RHEA:22168]

Pathway: galactose metabolism (carbohydrate metabolism) in Agromyces bracchium.
